Pathway: Base excision repair - Trichomycterus rosablanca
KEGG pathway trn03410
Organism: Trichomycterus rosablanca (Eukaryotes > Animals > Fishes > Siluriformes)
The steps and any description are KEGG's general ones. This genome's genes are matched to them by orthology.
Class: Genetic Information Processing > Replication and repair

## Genes
pole (134335471): DNA polymerase epsilon subunit 1 [K02324; EC 2.7.7.7]
pole2 (134325192): DNA polymerase epsilon subunit 2 [K02325; EC 2.7.7.7]
pole3 (134303389): DNA polymerase epsilon subunit 3 [K02326; EC 2.7.7.7]
pold1 (134336060): DNA polymerase delta subunit 1 [K02327; EC 2.7.7.7]
pold2 (134318531): DNA polymerase delta subunit 2 [K02328]
polb (134318103): DNA polymerase beta [K02330; EC 2.7.7.7, 4.2.99.-]
polg (134309815): DNA polymerase gamma 1 [K02332; EC 2.7.7.7]
polg2 (134316554): DNA polymerase gamma 2 [K02333]
pold3 (134330381): DNA polymerase delta subunit 3 [K03504]
pold4 (134314660): DNA polymerase delta subunit 4 [K03505]
pole4 (134331758): DNA polymerase epsilon subunit 4 [K03506; EC 2.7.7.7]
poll (134328611): DNA polymerase lambda [K03512; EC 2.7.7.7, 4.2.99.-]
134317972: A/G-specific adenine glycosylase [K03575; EC 3.2.2.31]
ungb (134303504): uracil-DNA glycosylase [K03648; EC 3.2.2.27]
unga (134335057): uracil-DNA glycosylase [K03648; EC 3.2.2.27]
mpg (134306295): DNA-3-methyladenine glycosylase [K03652; EC 3.2.2.21]
ogg1 (134317809): N-glycosylase/DNA lyase [K03660; EC 3.2.2.-, 4.2.99.18]
zgc:110269 (134302571): flap endonuclease-1 [K04799; EC 3.1.-.-]
fen1 (134309769): flap endonuclease-1 [K04799; EC 3.1.-.-]
pcna (134332188): proliferating cell nuclear antigen [K04802]
parga (134315171): poly(ADP-ribose) glycohydrolase [K07759; EC 3.2.1.143]
pnkp (134334351): bifunctional polynucleotide phosphatase/kinase [K08073; EC 3.1.3.32, 2.7.1.78]
neil1 (134310205): endonuclease VIII-like 1 [K10567; EC 3.2.2.-, 4.2.99.18]
lig1 (134302349): DNA ligase 1 [K10747; EC 6.5.1.1, 6.5.1.6, 6.5.1.7]
rfc1 (134326077): replication factor C subunit 1 [K10754]
rfc2 (134330399): replication factor C subunit 2/4 [K10755]
rfc4 (134331550): replication factor C subunit 2/4 [K10755]
rfc3 (134332320): replication factor C subunit 3/5 [K10756]
rfc5 (134335347): replication factor C subunit 3/5 [K10756]
si:ch211-141o9.10 (134321943): AP endonuclease 1 [K10771; EC 3.1.11.2]
apex1 (134323183): AP endonuclease 1 [K10771; EC 3.1.11.2]
nthl1 (134328645): endonuclease III [K10773; EC 3.2.2.-, 4.2.99.18]
lig3 (134303010): DNA ligase 3 [K10776; EC 6.5.1.1]
parp3 (134316579): protein mono-ADP-ribosyltransferase 3/4 [K10798; EC 2.4.2.-]
parp4 (134323958): protein mono-ADP-ribosyltransferase 3/4 [K10798; EC 2.4.2.-]
smug1 (134302120): single-strand selective monofunctional uracil DNA glycosylase [K10800; EC 3.2.2.-]
mbd4 (134317817): methyl-CpG-binding domain protein 4 [K10801; EC 3.2.2.-]
hmgb1a (134332971): high mobility group protein B1 [K10802]
hmgb1b (134334479): high mobility group protein B1 [K10802]
xrcc1 (134301378): DNA-repair protein XRCC1 [K10803]
tdp1 (134325021): tyrosyl-DNA phosphodiesterase 1 [K10862; EC 3.1.4.-]
aptx (134326488): aprataxin [K10863; EC 3.6.1.70, 3.6.1.71, 3.6.1.72]
adprs (134325297): poly(ADP-ribose) glycohydrolase ARH3 [K11687; EC 3.2.1.143]
tdg.2 (134319083): thymine-DNA glycosylase [K20813; EC 3.2.2.29]
tdg.1 (134319517): thymine-DNA glycosylase [K20813; EC 3.2.2.29]
parp1 (134320156): poly [ADP-ribose] polymerase 1 [K24070; EC 2.4.2.30]
parp2 (134312059): poly [ADP-ribose] polymerase 2 [K28005; EC 2.4.2.30]
